Isopentenyl diphosphate biosynthesis via DXP pathway in Acidithiobacillus ferrooxidans ATCC 23270

Class: Isoprenoid biosynthesis. Proteins placed by automatic annotation (unreviewed entries).

Sub-pathway: isopentenyl diphosphate from 1-deoxy-D-xylulose 5-phosphate
Step 3 of 6: 4-(cytidine 5'-diphospho)-2-C-methyl-D-erythritol kinase (EC 2.7.1.148). Genes: ispE (AFE_2764, B7J8J3)
  4-CDP-2-C-methyl-D-erythritol + ATP = 4-CDP-2-C-methyl-D-erythritol 2-phosphate + ADP + H(+) [RHEA:18437]
Step 4 of 6: 2-C-methyl-D-erythritol 2,4-cyclodiphosphate synthase (EC 4.6.1.12). Genes: ispF (AFE_0371, B7J4C1)
  4-CDP-2-C-methyl-D-erythritol 2-phosphate = 2-C-methyl-D-erythritol 2,4-cyclic diphosphate + CMP [RHEA:23864]
